Tasor2
Organism: Rattus norvegicus (translated from human by orthology)
Evidence: text mining, prediction, high-throughput screens or automatic expansion of pathway diagrams; not curated as such by hand
Identifier: D3ZVI2

Text-mined or predicted regulation:
Esr1 regulates transcription of Tasor2 [HTRIdb, PAZAR, DoRothEA confidence D; PMID 18414489]
Transcription factors without a cited paper, each regulates transcription of Tasor2: A0A8I5ZMQ8, Egr1, Ets1, Foxa1, Gata3, Hnf4a, Mitf, Tfap2c [PAZAR, DoRothEA confidence D]; A6JMJ5, Bach2, Hes1, Mbd1, Nfatc1, Tfdp1 [ReMap, DoRothEA confidence D]; E2f6, Max, Nrf1 [ENCODE-proximal]; Irf1 [HOCOMOCO, JASPAR, ReMap, DoRothEA confidence C]; Irf2 [HOCOMOCO, ReMap, DoRothEA confidence C]